MapMan bin: Chromatin organisation > nucleosome remodeling > SWR1 chromatin remodeling complex
Species: Asparagus officinalis
Database: MapMan bin assignment (PLAZA 5.0)
Identifier: 12.4.4
Parent bin: Chromatin organisation > nucleosome remodeling
Child terms with annotated genes: Chromatin organisation > nucleosome remodeling > SWR1 chromatin remodeling complex > ATPase component PIE1 (1); Chromatin organisation > nucleosome remodeling > SWR1 chromatin remodeling complex > component SWC2 (1); Chromatin organisation > nucleosome remodeling > SWR1 chromatin remodeling complex > component SWC6 (1); Chromatin organisation > nucleosome remodeling > SWR1 chromatin remodeling complex > helicase component RVB (3); Chromatin organisation > nucleosome remodeling > SWR1 chromatin remodeling complex > methylation reader component MBD9 (2); Chromatin organisation > nucleosome remodeling > SWR1 chromatin remodeling complex > SWR1/NuA4-complexes shared module (5)

Chromatin organisation > nucleosome remodeling > SWR1 chromatin remodeling complex > ATPase component PIE1 (1):
- evm.TU.AsparagusV1_03.1895.V1.1

Chromatin organisation > nucleosome remodeling > SWR1 chromatin remodeling complex > component SWC2 (1):
evm.TU.AsparagusV1_04.719.V1.1

Chromatin organisation > nucleosome remodeling > SWR1 chromatin remodeling complex > component SWC6 (1):
- evm.TU.AsparagusV1_08.3388.V1.1

Chromatin organisation > nucleosome remodeling > SWR1 chromatin remodeling complex > helicase component RVB (3):
evm.TU.AsparagusV1_02.197.V1.1, evm.TU.AsparagusV1_03.2358.V1.1, evm.TU.AsparagusV1_08.3457.V1.1

Chromatin organisation > nucleosome remodeling > SWR1 chromatin remodeling complex > methylation reader component MBD9 (2):
- evm.TU.AsparagusV1_01.181.V1.1
- evm.TU.AsparagusV1_05.3155.V1.1

Chromatin organisation > nucleosome remodeling > SWR1 chromatin remodeling complex > SWR1/NuA4-complexes shared module (5):
evm.TU.AsparagusV1_01.979.V1.1 evm.TU.AsparagusV1_09.374.V1.1 evm.TU.AsparagusV1_08.488.V1.1 evm.TU.AsparagusV1_08.489.V1.1 evm.TU.AsparagusV1_07.2266.V1.1
